A KEGG organism pathway
Organism: Gordonia pseudamarae (Prokaryotes > Bacteria > Actinomycetota > Gordonia)
Projected from a reference pathway through KEGG orthologs, so not all of it need apply to this organism.

## Reaction sequence 1
(1) D-Fructose 6-phosphate <=> D-Mannose 6-phosphate. D-Mannose 6-phosphate <=> D-Fructose 6-phosphate (R00772, EC 5.3.1.8). Catalysed by mannose-6-phosphate isomerase: manA (GII33_15440).
(2) D-Mannose 6-phosphate <=> D-Mannose 1-phosphate (R01818, EC 5.4.2.8). Catalysed by phosphomannomutase: GII33_10890.
(3) D-Mannose 1-phosphate => GDP-mannose. GTP + D-Mannose 1-phosphate <=> Diphosphate + GDP-mannose (R00885, EC 2.7.7.13). Catalysed by mannose-1-phosphate guanylyltransferase: GII33_07680.

## Reaction sequence 2
(1) GDP-mannose => GDP-4-dehydro-6-deoxy-D-mannose. GDP-mannose <=> GDP-4-dehydro-6-deoxy-D-mannose + H2O (R00888, EC 4.2.1.47). Catalysed by GDPmannose 4,6-dehydratase: gmd (GII33_18355).
(2) GDP-4-dehydro-6-deoxy-D-mannose => GDP-L-fucose. GDP-L-fucose + NADP+ <=> GDP-4-dehydro-6-deoxy-D-mannose + NADPH + H+ (R05692, EC 1.1.1.271). Catalysed by GDP-L-fucose synthase: GII33_18350.

## Further reactions
D-Fructose => D-Fructose 6-phosphate. ATP + D-Fructose <=> ADP + D-Fructose 6-phosphate (R00760, EC 2.7.1.4). Catalysed by fructokinase: GII33_05275.
D-Fructose 6-phosphate => D-Fructose 1,6-bisphosphate. ATP + D-Fructose 6-phosphate <=> ADP + D-Fructose 1,6-bisphosphate (R00756, EC 2.7.1.11). Catalysed by 6-phosphofructokinase 2: GII33_21540; ATP-dependent phosphofructokinase / diphosphate-dependent phosphofructokinase: GII33_14755.
D-Fructose 1,6-bisphosphate => D-Fructose 6-phosphate. D-Fructose 1,6-bisphosphate + H2O <=> D-Fructose 6-phosphate + Orthophosphate (R00762, EC 3.1.3.11). Catalysed by fructose-1,6-bisphosphatase II: glpX (GII33_06645).
D-Fructose 6-phosphate <=> D-Fructose 1,6-bisphosphate. Diphosphate + D-Fructose 6-phosphate <=> Orthophosphate + D-Fructose 1,6-bisphosphate (R00764, EC 2.7.1.90). Catalysed by ATP-dependent phosphofructokinase / diphosphate-dependent phosphofructokinase: GII33_14755.
D-Fructose 1,6-bisphosphate <=> D-Glyceraldehyde 3-phosphate. D-Fructose 1,6-bisphosphate <=> Glycerone phosphate + D-Glyceraldehyde 3-phosphate (R01068, EC 4.1.2.13). Catalysed by fructose-bisphosphate aldolase, class II: fbaA (GII33_03545).
D-Glyceraldehyde 3-phosphate <=> Glycerone phosphate (R01015, EC 5.3.1.1). Catalysed by triosephosphate isomerase (TIM): GII33_11750.
D-Fructose 1-phosphate <=> Glycerone phosphate + D-Glyceraldehyde (R02568, EC 4.1.2.13). Catalysed by fructose-bisphosphate aldolase, class II: fbaA.
D-Fructose 1-phosphate => D-Fructose 1,6-bisphosphate. ATP + D-Fructose 1-phosphate <=> ADP + D-Fructose 1,6-bisphosphate (R13203, EC 2.7.1.56). Catalysed by 1-phosphofructokinase: GII33_09860.
D-Fructose => D-Fructose 1-phosphate. Protein N(pi)-phospho-L-histidine + D-Fructose <=> Protein histidine + D-Fructose 1-phosphate (R03232, EC 2.7.1.202). Catalysed by fructose PTS system EIIBC or EIIC component: GII33_09855.
D-Sorbitol <=> D-Fructose. D-Sorbitol + NAD+ <=> D-Fructose + NADH + H+ (R00875, EC 1.1.1.14). Catalysed by L-iditol 2-dehydrogenase: GII33_12435.
D-Allose 6-phosphate <=> D-Allulose 6-phosphate (R09030, EC 5.3.1.6). Catalysed by ribose 5-phosphate isomerase B: GII33_08805.
Mannitol => D-Mannitol 1-phosphate. Protein N(pi)-phospho-L-histidine + Mannitol <=> Protein histidine + D-Mannitol 1-phosphate (R02704, EC 2.7.1.197). Catalysed by mannitol PTS system EIICBA or EIICB component: GII33_12430.

The pathway described above: Fructose and mannose metabolism - Gordonia pseudamarae
KEGG pathway gpd00051
Class: Metabolism > Carbohydrate metabolism

## Modules complete in this genome
GDP-L-Fuc biosynthesis, GDP-Man => GDP-L-Fuc (M01016)
GDP-Man biosynthesis, Fru-6P => GDP-Man (M01000)
